Protein neddylation in Brassica rapa subsp. chinensis

Class: Protein modification. Proteins placed by automatic annotation (unreviewed entries).

Other members. Genes: U5YDV2
